A KEGG organism pathway
Organism: Helicobacter enhydrae (Prokaryotes > Bacteria > Campylobacterota > Helicobacter)
The steps and any description are KEGG's general ones. This genome's genes are matched to them by orthology.

Genes
- BBW65_03040: single-stranded-DNA-specific exonuclease RecJ [K07462; EC 3.1.-.-]
- BBW65_05055: single-stranded DNA-binding protein [K03111]
- BBW65_03500: recombination protein RecR [K06187]
- BBW65_07495: recombinase RecA [K03553]
- BBW65_04405: Holliday junction DNA helicase RuvA [K03550]
- BBW65_05895: Holliday junction DNA helicase RuvB [K03551; EC 5.6.2.4]
- BBW65_04885: crossover junction endodeoxyribonuclease RuvC [K01159; EC 3.1.21.10]
- BBW65_01735: ATP-dependent DNA helicase RecG [K03655; EC 5.6.2.4]
- BBW65_05965: DNA polymerase III subunit alpha [K02337; EC 2.7.7.7]
- BBW65_04895: DNA polymerase III subunit beta [K02338; EC 2.7.7.7]
- BBW65_03090: hypothetical protein [K02343; EC 2.7.7.7]
- BBW65_05065: hypothetical protein [K02340; EC 2.7.7.7]
- BBW65_06845: hypothetical protein [K02341; EC 2.7.7.7]
- BBW65_02895: primosomal protein N' [K04066; EC 5.6.2.4]

This pathway is Homologous recombination - Helicobacter enhydrae.
KEGG pathway het03440
Class: Genetic Information Processing > Replication and repair
